A KEGG organism pathway
Organism: Corvus brachyrhynchos (American crow) (Eukaryotes > Animals > Birds > Passeriformes)
Genes are placed on KEGG's reference pathway by orthology. The organism may not use every step.

[Reaction sequence 1]
Step 1: Uracil <=> 5,6-Dihydrouracil. 5,6-Dihydrouracil + NADP+ <=> Uracil + NADPH + H+ (R00978, EC 1.3.1.2). Catalysed by dihydropyrimidine dehydrogenase (NADP+): DPYD (103612770).
Step 2: 5,6-Dihydrouracil => 3-Ureidopropionate. 5,6-Dihydrouracil + H2O <=> 3-Ureidopropionate (R02269, EC 3.5.2.2). Catalysed by dihydropyrimidinase: DPYS (103612990).
Step 3: 3-Ureidopropionate => beta-Alanine. 3-Ureidopropionate + H2O <=> beta-Alanine + CO2 + Ammonia (R00905, EC 3.5.1.6). Catalysed by beta-ureidopropionase: UPB1 (103614197).
Step 4: New starting compound: Thymine => (R)-5,6-Dihydrothymine. (R)-5,6-Dihydrothymine + NADP+ <=> Thymine + NADPH + H+ (R01415, EC 1.3.1.2). Catalysed by dihydropyrimidine dehydrogenase (NADP+): DPYD.
Step 5: (R)-5,6-Dihydrothymine => (R)-3-Ureidoisobutyrate. (R)-5,6-Dihydrothymine + H2O <=> (R)-3-Ureidoisobutyrate (R03055, EC 3.5.2.2). Catalysed by dihydropyrimidinase: DPYS.
Step 6: (R)-3-Ureidoisobutyrate => (R)-3-Amino-2-methylpropanoate. (R)-3-Ureidoisobutyrate + H2O <=> (R)-3-Amino-2-methylpropanoate + CO2 + Ammonia (R04666, EC 3.5.1.6). Catalysed by beta-ureidopropionase: UPB1.

[Further reactions]
(R)-4'-Phosphopantothenoyl-L-cysteine => Pantetheine 4'-phosphate. (R)-4'-Phosphopantothenoyl-L-cysteine <=> Pantetheine 4'-phosphate + CO2 (R03269, EC 4.1.1.36). Catalysed by phosphopantothenoylcysteine decarboxylase: PPCDC (103622920).
L-Valine <=> 3-Methyl-2-oxobutanoic acid. L-Valine + 2-Oxoglutarate <=> 3-Methyl-2-oxobutanoic acid + L-Glutamate (R01214, EC 2.6.1.42). Catalysed by branched-chain amino acid aminotransferase: BCAT1 (103617304).
L-Aspartate => beta-Alanine. L-Aspartate <=> beta-Alanine + CO2 (R00489, EC 4.1.1.11). Catalysed by sulfinoalanine decarboxylase / aspartate 1-decarboxylase: GADL1 (103614103), CSAD (103614955).
Pantothenate => D-4'-Phosphopantothenate. ATP + Pantothenate <=> ADP + D-4'-Phosphopantothenate (R03018, EC 2.7.1.33). Catalysed by type II pantothenate kinase: PANK2 (103621155), PANK1 (103624504), PANK3 (103624878).
3-Aminopropanal => beta-Alanine. 3-Aminopropanal + NAD+ + H2O <=> beta-Alanine + NADH + H+ (R00904, EC 1.2.1.3). Catalysed by aldehyde dehydrogenase (NAD+): 103613337, 103613414, ALDH2 (103615936).
Pantetheine 4'-phosphate <=> Dephospho-CoA. Dephospho-CoA + H2O <=> Pantetheine 4'-phosphate + AMP (R03036, EC 3.6.1.9). Catalysed by ectonucleotide pyrophosphatase/phosphodiesterase family member 1/3: ENPP1 (103619317), ENPP3 (103619426).
CoA + Apo-[acyl-carrier protein] => Acyl-carrier protein + Adenosine 3',5'-bisphosphate. CoA + Apo-[acyl-carrier protein] <=> Adenosine 3',5'-bisphosphate + Acyl-carrier protein (R01625, EC 2.7.8.-). Catalysed by 4'-phosphopantetheinyl transferase: AASDHPPT (103612477).
Pantetheine => Pantetheine 4'-phosphate. ATP + Pantetheine <=> ADP + Pantetheine 4'-phosphate (R02971, EC 2.7.1.33). Catalysed by type II pantothenate kinase: PANK2, PANK1, PANK3.
Pantetheine => Pantothenate. Pantetheine + H2O <=> Pantothenate + Cysteamine (R02973, EC 3.5.1.92). Catalysed by pantetheine hydrolase: 103619321, 103619323, 103619430.
N-((R)-Pantothenoyl)-L-cysteine => (R)-4'-Phosphopantothenoyl-L-cysteine. ATP + N-((R)-Pantothenoyl)-L-cysteine <=> ADP + (R)-4'-Phosphopantothenoyl-L-cysteine (R04391, EC 2.7.1.33). Catalysed by type II pantothenate kinase: PANK2, PANK1, PANK3.

The pathway described above: Pantothenate and CoA biosynthesis - Corvus brachyrhynchos (American crow)
KEGG pathway cbrc00770
Class: Metabolism > Metabolism of cofactors and vitamins

[Modules complete in this genome]
Pyrimidine degradation, uracil => beta-alanine, thymine => 3-aminoisobutanoate (M00046)
